Organism: Anthoceros agrestis
Source: MapMan bin assignment (PLAZA 5.0)

Subgroup 1 (1):
AagrBONN_evm.TU.Sc2ySwM_344.239

UAP56-associated factor (1):
AagrBONN_evm.TU.Sc2ySwM_344.5012

MapMan bin: RNA processing > messenger ribonucleoparticle (mRNP) export > TREX/THO mRNP trafficking complex > mRNA export adaptor activities
Identifier: 16.10.1.2
Parent bin: RNA processing > messenger ribonucleoparticle (mRNP) export > TREX/THO mRNP trafficking complex
Child terms with annotated genes: RNA processing > messenger ribonucleoparticle (mRNP) export > TREX/THO mRNP trafficking complex > mRNA export adaptor activities > mRNA-binding adaptor (ALY/Tho4) (1); RNA processing > messenger ribonucleoparticle (mRNP) export > TREX/THO mRNP trafficking complex > mRNA export adaptor activities > UAP56-associated factor (UIEF) (1)
